Nicotinate and nicotinamide metabolism - Malassezia globosa
KEGG pathway mgl00760
Organism: Malassezia globosa (Eukaryotes > Fungi > Basidiomycetes > Malasseziomycetes)
Genes are placed on KEGG's reference pathway by orthology. The organism may not use every step.
Class: Metabolism > Metabolism of cofactors and vitamins

[Reactions]
- Nicotinate D-ribonucleotide <=> Deamino-NAD+. ATP + Nicotinate D-ribonucleotide <=> Diphosphate + Deamino-NAD+ (R03005, EC 2.7.7.1, 2.7.7.18). Catalysed by nicotinamide mononucleotide adenylyltransferase: MGL_2248; nicotinamide-nucleotide adenylyltransferase: MGL_1432.
- Deamino-NAD+ => NAD+. ATP + Deamino-NAD+ + L-Glutamine + H2O <=> AMP + Diphosphate + NAD+ + L-Glutamate (R00257, EC 6.3.5.1). Catalysed by NAD+ synthase (glutamine-hydrolysing): MGL_1838.
- Succinate semialdehyde => Succinate. Succinate semialdehyde + NAD+ + H2O <=> Succinate + NADH + H+ (R00713, EC 1.2.1.16). Catalysed by succinate-semialdehyde dehydrogenase / glutarate-semialdehyde dehydrogenase: MGL_2098.
- Succinate semialdehyde => Succinate. Succinate semialdehyde + NADP+ + H2O <=> Succinate + NADPH + H+ (R00714, EC 1.2.1.16, 1.2.1.79). Catalysed by succinate-semialdehyde dehydrogenase / glutarate-semialdehyde dehydrogenase: MGL_2098.
- Nicotinate D-ribonucleotide <=> Nicotinate. Nicotinate D-ribonucleotide + Diphosphate + ADP + Orthophosphate <=> Nicotinate + 5-Phospho-alpha-D-ribose 1-diphosphate + ATP + H2O + H+ (R01724, EC 6.3.4.21). Catalysed by nicotinate phosphoribosyltransferase: MGL_3226.
- Nicotinate D-ribonucleotide => Nicotinate D-ribonucleoside. Nicotinate D-ribonucleotide + H2O <=> Nicotinate D-ribonucleoside + Orthophosphate (R03346, EC 3.1.3.5, 3.1.3.-). Catalysed by 5'-nucleotidase: MGL_0509; pyrimidine and pyridine-specific 5'-nucleotidase: MGL_4044.
- Nicotinate D-ribonucleoside => Nicotinate D-ribonucleotide. Nicotinate D-ribonucleotide + ADP <=> Nicotinate D-ribonucleoside + ATP (R03347, EC 2.7.1.173). Catalysed by nicotinamide/nicotinate riboside kinase: MGL_1742.
- Deamino-NAD+ => Nicotinate D-ribonucleotide. Deamino-NAD+ + H2O <=> AMP + Nicotinate D-ribonucleotide (R03004, EC 3.6.1.22). Catalysed by NAD+ diphosphatase: MGL_1740.
- NAD+ => Nicotinamide D-ribonucleotide. NAD+ + H2O <=> AMP + Nicotinamide D-ribonucleotide (R00103, EC 3.6.1.22). Catalysed by NAD+ diphosphatase: MGL_1740.
- Nicotinamide D-ribonucleotide <=> NAD+. ATP + Nicotinamide D-ribonucleotide <=> Diphosphate + NAD+ (R00137, EC 2.7.7.1, 2.7.7.18). Catalysed by nicotinamide mononucleotide adenylyltransferase: MGL_2248; nicotinamide-nucleotide adenylyltransferase: MGL_1432.
- NAD+ => NADP+. ATP + NAD+ <=> ADP + NADP+ (R00104, EC 2.7.1.23). Catalysed by NAD+ kinase: MGL_1079.
- NAD+ => Nicotinamide. NAD+ + Histone N6-acetyl-L-lysine + H2O <=> Nicotinamide + Histone-L-lysine + O-Acetyl-ADP-ribose + H+ (R10633, EC 2.3.1.286). Catalysed by NAD-dependent protein deacetylase sirtuin 2: MGL_0206.
- NAD+ => Nicotinamide. NAD+ + Protein N6-acetyl-L-lysine + H2O <=> Nicotinamide + Protein lysine + O-Acetyl-ADP-ribose + H+ (R10634, EC 2.3.1.286). Catalysed by NAD-dependent protein deacetylase sirtuin 2: MGL_0206.
- Nicotinamide D-ribonucleotide => Nicotinamide-beta-riboside. Nicotinamide D-ribonucleotide + H2O <=> Nicotinamide-beta-riboside + Orthophosphate (R02323, EC 3.1.3.5, 3.1.3.-). Catalysed by 5'-nucleotidase: MGL_0509; pyrimidine and pyridine-specific 5'-nucleotidase: MGL_4044.
- Nicotinamide-beta-riboside => Nicotinamide D-ribonucleotide. ATP + Nicotinamide-beta-riboside <=> ADP + Nicotinamide D-ribonucleotide (R02324, EC 2.7.1.22). Catalysed by nicotinamide/nicotinate riboside kinase: MGL_1742.

[Compounds on the reference map, across all species]
NAD+; NADP+; Pyruvate; Succinate; L-Aspartate; Glycerone phosphate; Fumarate; Nicotinamide; Propanoate; Succinate semialdehyde; Nicotinate; 4-Aminobutanoate; Nicotinamide D-ribonucleotide; Nicotine; Deamino-NAD+; 2,3-Dimethylmaleate; 6-Hydroxynicotinate; (S)-6-Hydroxynicotine; 2,5-Dihydroxypyridine; Nicotinate D-ribonucleotide; 6-Hydroxypseudooxynicotine; Maleic acid; Maleamate; Methylitaconate; 1-Methylnicotinamide; 2-Methyleneglutarate; (R)-6-Hydroxynicotine; 2,6-Dihydroxypyridine; Nicotinamide-beta-riboside; 2,3,6-Trihydroxypyridine; (2R,3S)-2,3-Dimethylmalate; Quinolinate; 6-Oxo-1,4,5,6-tetrahydronicotinate; Nicotinurate; Iminoaspartate; Nicotinate D-ribonucleoside; N1-Methyl-2-pyridone-5-carboxamide; N1-Methyl-4-pyridone-5-carboxamide; 1-Methylpyrrolinium; 2,6-Dihydroxynicotinate; 2,6-Dihydroxypseudooxynicotine; 4-Methylaminobutyrate; 2,6-Dihydroxy-N-methylmyosmine; Blue pigment; 2-Formylglutarate; (R)-Nicotine; (S)-2-(Hydroxymethyl)glutarate; N-Formylmaleamic acid; 4-Oxo-1-(3-pyridyl)-1-butanone; 3-Succinoylpyridine; 6-Hydroxy-3-succinoylpyridine; Pseudooxynicotine; 3,3'-Bipyridine-2,2',5,5',6,6'-hexol; 5-(N-Methyl-4,5-dihydro-1H-pyrrol-2-yl)pyridin-2-ol; N-Methylmyosmine

[Related pathways]
- Citrate cycle (TCA cycle); Alanine, aspartate and glutamate metabolism; Tryptophan metabolism; Pyruvate metabolism; C5-Branched dibasic acid metabolism
